Butanoate metabolism - Debaryomyces hansenii
KEGG pathway dha00650
Organism: Debaryomyces hansenii (Eukaryotes > Fungi > Ascomycetes > Pichiomycetes)
Genes are placed on KEGG's reference pathway by orthology. The organism may not use every step.
Class: Metabolism > Carbohydrate metabolism

## GABA (gamma-Aminobutyrate) shunt (module M00027, complete in this genome)
(1) L-Glutamate => 4-Aminobutanoate. L-Glutamate <=> 4-Aminobutanoate + CO2 (R00261, EC 4.1.1.15). Catalysed by glutamate decarboxylase: DEHA2A08976g, DEHA2F10450g.
(2) 4-Aminobutanoate <=> Succinate semialdehyde. 4-Aminobutanoate + 2-Oxoglutarate <=> Succinate semialdehyde + L-Glutamate (R01648, EC 2.6.1.19). Catalysed by 4-aminobutyrate aminotransferase / (S)-3-amino-2-methylpropionate transaminase: DEHA2C16324g, DEHA2F09306g.
(3) Succinate semialdehyde => Succinate. Succinate semialdehyde + NAD+ + H2O <=> Succinate + NADH + H+ (R00713, EC 1.2.1.16). Catalysed by succinate-semialdehyde dehydrogenase / glutarate-semialdehyde dehydrogenase: DEHA2B06556g, DEHA2B10384g. Alternatively: Succinate semialdehyde + NADP+ + H2O <=> Succinate + NADPH + H+ (R00714, EC 1.2.1.16, 1.2.1.79). Catalysed by succinate-semialdehyde dehydrogenase / glutarate-semialdehyde dehydrogenase: DEHA2B06556g, DEHA2B10384g.

## Further reactions
* Acetyl-CoA <=> Acetoacetyl-CoA. 2 Acetyl-CoA <=> CoA + Acetoacetyl-CoA (R00238, EC 2.3.1.9). Catalysed by acetyl-CoA C-acetyltransferase: DEHA2F08712g.
* Acetoacetyl-CoA + Acetyl-CoA => (S)-3-Hydroxy-3-methylglutaryl-CoA. (S)-3-Hydroxy-3-methylglutaryl-CoA + CoA <=> Acetyl-CoA + H2O + Acetoacetyl-CoA (R01978, EC 2.3.3.10). Catalysed by hydroxymethylglutaryl-CoA synthase: DEHA2A02926g.
* Acetoacetate <=> Acetoacetyl-CoA. Succinyl-CoA + Acetoacetate <=> Succinate + Acetoacetyl-CoA (R00410, EC 2.8.3.5). Catalysed by 3-oxoacid CoA-transferase: DEHA2F23628g.
* Pyruvate => (S)-2-Acetolactate. (S)-2-Acetolactate + CO2 <=> 2 Pyruvate (R00226, EC 2.2.1.6). Catalysed by acetolactate synthase I/II/III large subunit: DEHA2G02134g; acetolactate synthase I/III small subunit: DEHA2E21604g.
* (R)-Acetoin <=> (R,R)-Butane-2,3-diol. (R,R)-Butane-2,3-diol + NAD+ <=> (R)-Acetoin + NADH + H+ (R02946, EC 1.1.1.4). Catalysed by (R,R)-butanediol dehydrogenase / meso-butanediol dehydrogenase / diacetyl reductase: DEHA2F16896g, DEHA2F16918g.
* Diacetyl => (R)-Acetoin. (R)-Acetoin + NAD+ <=> Diacetyl + NADH + H+ (R02855, EC 1.1.1.303). Catalysed by (R,R)-butanediol dehydrogenase / meso-butanediol dehydrogenase / diacetyl reductase: DEHA2F16896g, DEHA2F16918g.
* 2-Oxoglutarate => 2-Hydroxyglutarate. 2-Hydroxyglutarate + FAD <=> 2-Oxoglutarate + FADH2 (R03534, EC 1.1.99.2). Catalysed by 2-hydroxyglutarate dehydrogenase: DEHA2G21252g.
* meso-2,3-Butanediol <=> (S)-Acetoin. meso-2,3-Butanediol + NAD+ <=> (S)-Acetoin + NADH + H+ (R10504, EC 1.1.1.-). Catalysed by (R,R)-butanediol dehydrogenase / meso-butanediol dehydrogenase / diacetyl reductase: DEHA2F16896g, DEHA2F16918g.

## Modules complete in this genome
* GABA (gamma-Aminobutyrate) shunt (M00027)
